XMP biosynthesis via de novo pathway in Pseudohaemophilus paraphrohaemolyticus

Class: Purine metabolism. Proteins placed by automatic annotation (unreviewed entries).

Sub-pathway: XMP from IMP
Step 1 of 1: IMP dehydrogenase (EC 1.1.1.205). Genes: guaB (DPV92_00755, A0A369ZQ76)
  IMP + NAD(+) + H2O = XMP + NADH + H(+) [RHEA:11708]
